Pathway: Inositol phosphate metabolism - Littorina saxatilis
KEGG pathway lsax00562
Organism: Littorina saxatilis (Eukaryotes > Animals > other Protostomes > Mollusks)
Genes are placed on KEGG's reference pathway by orthology. The organism may not use every step.
Only part of this genome's gene assignments is listed here.
Class: Metabolism > Carbohydrate metabolism

Inositol phosphate metabolism, Ins(1,3,4,5)P4 => Ins(1,3,4)P3 => myo-inositol (module M00131, complete in this genome):
Step 1: 1D-myo-Inositol 1,3,4,5-tetrakisphosphate => 1D-myo-Inositol 1,3,4-trisphosphate. 1D-myo-Inositol 1,3,4,5-tetrakisphosphate + H2O <=> 1D-myo-Inositol 1,3,4-trisphosphate + Orthophosphate (R03430, EC 3.1.3.56). Catalysed by inositol polyphosphate 5-phosphatase INPP5A: 138982939; inositol polyphosphate 5-phosphatase INPP5J/K: 138975366.
Step 2: 1D-myo-Inositol 1,3,4-trisphosphate => D-myo-Inositol 3,4-bisphosphate. 1D-myo-Inositol 1,3,4-trisphosphate + H2O <=> D-myo-Inositol 3,4-bisphosphate + Orthophosphate (R03427, EC 3.1.3.57). Catalysed by inositol polyphosphate 1-phosphatase: 138983246.
Step 3: D-myo-Inositol 3,4-bisphosphate => 1D-myo-Inositol 3-phosphate. D-myo-Inositol 3,4-bisphosphate + H2O <=> 1D-myo-Inositol 3-phosphate + Orthophosphate (R04372, EC 3.1.3.66). Catalysed by inositol polyphosphate-4-phosphatase: 138969141.
Step 4: 1D-myo-Inositol 3-phosphate => myo-Inositol. 1D-myo-Inositol 3-phosphate + H2O <=> myo-Inositol + Orthophosphate (R01187, EC 3.1.3.25). Catalysed by myo-inositol-1(or 4)-monophosphatase: 138965025.

Inositol phosphate metabolism, PI=> PIP2 => Ins(1,4,5)P3 => Ins(1,3,4,5)P4 (module M00130, partly present):
Step 1: 1-Phosphatidyl-D-myo-inositol => 1-Phosphatidyl-1D-myo-inositol 4-phosphate. ATP + 1-Phosphatidyl-D-myo-inositol <=> ADP + 1-Phosphatidyl-1D-myo-inositol 4-phosphate (R03361, EC 2.7.1.67). Catalysed by phosphatidylinositol 4-kinase A: 138975951; phosphatidylinositol 4-kinase type 2: 138982234; phosphatidylinositol 4-kinase B: 138979858.
Step 2: 1-Phosphatidyl-1D-myo-inositol 4-phosphate => 1-Phosphatidyl-D-myo-inositol 4,5-bisphosphate. ATP + 1-Phosphatidyl-1D-myo-inositol 4-phosphate <=> ADP + 1-Phosphatidyl-D-myo-inositol 4,5-bisphosphate (R03469, EC 2.7.1.68). Catalysed by 1-phosphatidylinositol-4-phosphate 5-kinase: 138950940; phosphatidylinositol-4-phosphate 5-kinase-like protein 1: 138947994.
Step 3: 1-Phosphatidyl-D-myo-inositol 4,5-bisphosphate => D-myo-Inositol 1,4,5-trisphosphate. 1-Phosphatidyl-D-myo-inositol 4,5-bisphosphate + H2O <=> D-myo-Inositol 1,4,5-trisphosphate + 1,2-Diacyl-sn-glycerol (R03435, EC 3.1.4.11). Catalysed by phosphatidylinositol phospholipase C, delta: 138971692; phosphatidylinositol phospholipase C, beta: 138951854; phosphatidylinositol phospholipase C, epsilon: 138983110.
Step 4: D-myo-Inositol 1,4,5-trisphosphate => 1D-myo-Inositol 1,3,4,5-tetrakisphosphate. Reaction R03433.

Inositol phosphate metabolism, Ins(1,3,4)P3 => phytate (module M00132, partly present):
Step 1: 1D-myo-Inositol 1,3,4-trisphosphate => 1D-myo-Inositol 1,3,4,6-tetrakisphosphate. ATP + 1D-myo-Inositol 1,3,4-trisphosphate <=> ADP + 1D-myo-Inositol 1,3,4,6-tetrakisphosphate (R03429, EC 2.7.1.159). Catalysed by inositol-1,3,4-trisphosphate 5/6-kinase / inositol-tetrakisphosphate 1-kinase: 138951655.
Step 2: 1D-myo-Inositol 1,3,4,6-tetrakisphosphate => 1D-myo-Inositol 1,3,4,5,6-pentakisphosphate. Reaction R03478.
Step 3: 1D-myo-Inositol 1,3,4,5,6-pentakisphosphate => Phytic acid. Phytic acid + ADP <=> 1D-myo-Inositol 1,3,4,5,6-pentakisphosphate + ATP (R05202, EC 2.7.1.158). Catalysed by inositol-pentakisphosphate 2-kinase: 138965199.

Further reactions:
  1-Phosphatidyl-D-myo-inositol => Inositol 1-phosphate. 1-Phosphatidyl-D-myo-inositol + H2O <=> Inositol 1-phosphate + 1,2-Diacyl-sn-glycerol (R03332, EC 3.1.4.11). Catalysed by phosphatidylinositol phospholipase C, delta: 138971692; phosphatidylinositol phospholipase C, beta: 138951854; phosphatidylinositol phospholipase C, epsilon: 138983110.
  Inositol 1-phosphate => myo-Inositol. Inositol 1-phosphate + H2O <=> myo-Inositol + Orthophosphate (R01185, EC 3.1.3.25). Catalysed by myo-inositol-1(or 4)-monophosphatase: 138965025.
  3-Oxopropanoate => Acetyl-CoA. 3-Oxopropanoate + CoA + NAD+ <=> Acetyl-CoA + CO2 + NADH + H+ (R00705, EC 1.2.1.18, 1.2.1.27). Catalysed by malonate-semialdehyde dehydrogenase (acetylating) / methylmalonate-semialdehyde dehydrogenase: 138953813.
  3-Oxopropanoate => Acetyl-CoA. 3-Oxopropanoate + CoA + NADP+ <=> Acetyl-CoA + CO2 + NADPH + H+ (R00706, EC 1.2.1.18). Catalysed by malonate-semialdehyde dehydrogenase (acetylating) / methylmalonate-semialdehyde dehydrogenase: 138953813.
  Glycerone phosphate => D-Glyceraldehyde 3-phosphate. D-Glyceraldehyde 3-phosphate <=> Glycerone phosphate (R01015, EC 5.3.1.1). Catalysed by triosephosphate isomerase (TIM): 138978226.
  myo-Inositol => D-Glucuronate. myo-Inositol + Oxygen <=> D-Glucuronate + H2O (R01184, EC 1.13.99.1). Catalysed by inositol oxygenase: 138960023.
  myo-Inositol => 1-Phosphatidyl-D-myo-inositol. CDP-diacylglycerol + myo-Inositol <=> CMP + 1-Phosphatidyl-D-myo-inositol (R01802, EC 2.7.8.11). Catalysed by CDP-diacylglycerol--inositol 3-phosphatidyltransferase: 138976678.
  1-Phosphatidyl-D-myo-inositol => 1-Phosphatidyl-1D-myo-inositol 3-phosphate. ATP + 1-Phosphatidyl-D-myo-inositol <=> ADP + 1-Phosphatidyl-1D-myo-inositol 3-phosphate (R03362, EC 2.7.1.137, 2.7.1.154). Catalysed by phosphatidylinositol 3-kinase: 138981064; phosphatidylinositol-4-phosphate 3-kinase: 138971341.
  1-Phosphatidyl-1D-myo-inositol 3-phosphate => 1-Phosphatidyl-D-myo-inositol. 1-Phosphatidyl-1D-myo-inositol 3-phosphate + H2O <=> 1-Phosphatidyl-D-myo-inositol + Orthophosphate (R03363, EC 3.1.3.67). Catalysed by phosphatidylinositol-3,4,5-trisphosphate 3-phosphatase and dual-specificity protein phosphatase PTEN: 138960393.
  Phosphatidylinositol-3,4,5-trisphosphate => 1-Phosphatidyl-D-myo-inositol 4,5-bisphosphate. Phosphatidylinositol-3,4,5-trisphosphate + H2O <=> 1-Phosphatidyl-D-myo-inositol 4,5-bisphosphate + Orthophosphate (R04513, EC 3.1.3.67). Catalysed by phosphatidylinositol-3,4,5-trisphosphate 3-phosphatase and dual-specificity protein phosphatase PTEN: 138960393.
  1-Phosphatidyl-D-myo-inositol 4,5-bisphosphate => 1-Phosphatidyl-1D-myo-inositol 4-phosphate. 1-Phosphatidyl-D-myo-inositol 4,5-bisphosphate + H2O <=> 1-Phosphatidyl-1D-myo-inositol 4-phosphate + Orthophosphate (R04404, EC 3.1.3.36). Catalysed by inositol polyphosphate 5-phosphatase INPP5B/F: 138961786; inositol polyphosphate 5-phosphatase INPP5E: 138948239; synaptojanin: 138971329.
  1-Phosphatidyl-1D-myo-inositol 4-phosphate => 1-Phosphatidyl-1D-myo-inositol 3,4-bisphosphate. ATP + 1-Phosphatidyl-1D-myo-inositol 4-phosphate <=> ADP + 1-Phosphatidyl-1D-myo-inositol 3,4-bisphosphate (R05795, EC 2.7.1.154). Catalysed by phosphatidylinositol-4-phosphate 3-kinase: 138971341.
  1-Phosphatidyl-1D-myo-inositol 3,4-bisphosphate => 1-Phosphatidyl-1D-myo-inositol 3-phosphate. 1-Phosphatidyl-1D-myo-inositol 3,4-bisphosphate + H2O <=> 1-Phosphatidyl-1D-myo-inositol 3-phosphate + Orthophosphate (R07299, EC 3.1.3.66). Catalysed by inositol polyphosphate-4-phosphatase: 138969141.
  1-Phosphatidyl-1D-myo-inositol 3-phosphate => 1-Phosphatidyl-1D-myo-inositol 3,5-bisphosphate. ATP + 1-Phosphatidyl-1D-myo-inositol 3-phosphate <=> ADP + 1-Phosphatidyl-1D-myo-inositol 3,5-bisphosphate (R05802, EC 2.7.1.150). Catalysed by 1-phosphatidylinositol-3-phosphate 5-kinase: 138959792.
  1-Phosphatidyl-1D-myo-inositol 3,5-bisphosphate => 1-Phosphatidyl-1D-myo-inositol 5-phosphate. 1-Phosphatidyl-1D-myo-inositol 3,5-bisphosphate + H2O <=> 1-Phosphatidyl-1D-myo-inositol 5-phosphate + Orthophosphate (R10928, EC 3.1.3.95). Catalysed by myotubularin-related protein 1/2: 138969320; myotubularin-related protein 3/4: 138977042; myotubularin-related protein 6/7/8: 138968531; myotubularin-related protein 14: 138964677.
  1-Phosphatidyl-1D-myo-inositol 5-phosphate => 1-Phosphatidyl-D-myo-inositol 4,5-bisphosphate. ATP + 1-Phosphatidyl-1D-myo-inositol 5-phosphate <=> ADP + 1-Phosphatidyl-D-myo-inositol 4,5-bisphosphate (R05803, EC 2.7.1.149). Catalysed by 1-phosphatidylinositol-5-phosphate 4-kinase: 138981737.
  1-Phosphatidyl-D-myo-inositol 4,5-bisphosphate => Phosphatidylinositol-3,4,5-trisphosphate. ATP + 1-Phosphatidyl-D-myo-inositol 4,5-bisphosphate <=> ADP + Phosphatidylinositol-3,4,5-trisphosphate (R04545, EC 2.7.1.153). Catalysed by phosphatidylinositol-4,5-bisphosphate 3-kinase catalytic subunit alpha/beta/delta: 138978145.
  Phosphatidylinositol-3,4,5-trisphosphate => 1-Phosphatidyl-1D-myo-inositol 3,4-bisphosphate. Phosphatidylinositol-3,4,5-trisphosphate + H2O <=> 1-Phosphatidyl-1D-myo-inositol 3,4-bisphosphate + Orthophosphate (R09827, EC 3.1.3.36, 3.1.3.86). Catalysed by inositol polyphosphate 5-phosphatase INPP5B/F: 138961786; phosphatidylinositol-3,4,5-trisphosphate 5-phosphatase 2: 138945371; inositol polyphosphate 5-phosphatase INPP5E: 138948239; synaptojanin: 138971329.
  1-Phosphatidyl-1D-myo-inositol 3,5-bisphosphate => 1-Phosphatidyl-1D-myo-inositol 3-phosphate. 1-Phosphatidyl-1D-myo-inositol 3,5-bisphosphate + H2O <=> 1-Phosphatidyl-1D-myo-inositol 3-phosphate + Orthophosphate (R12124, EC 3.1.3.-). Catalysed by phosphatidylinositol 3,5-bisphosphate 5-phosphatase: 138962591.
  1-Phosphatidyl-1D-myo-inositol 4-phosphate => 1-Phosphatidyl-D-myo-inositol. 1-Phosphatidyl-1D-myo-inositol 4-phosphate + H2O <=> 1-Phosphatidyl-D-myo-inositol + Orthophosphate (R11680, EC 3.1.3.-). Catalysed by phosphatidylinositol 4-phosphatase: 138965757; phosphatidylinositol 4-phosphatase: 138981562.
  D-myo-Inositol 1,4,5-trisphosphate => 1D-myo-Inositol 1,4-bisphosphate. D-myo-Inositol 1,4,5-trisphosphate + H2O <=> 1D-myo-Inositol 1,4-bisphosphate + Orthophosphate (R03394, EC 3.1.3.56). Catalysed by inositol polyphosphate 5-phosphatase INPP5A: 138982939; inositol polyphosphate 5-phosphatase INPP5J/K: 138975366.
  1D-myo-Inositol 1,4-bisphosphate => myo-Inositol 4-phosphate. 1D-myo-Inositol 1,4-bisphosphate + H2O <=> myo-Inositol 4-phosphate + Orthophosphate (R03393, EC 3.1.3.57). Catalysed by inositol polyphosphate 1-phosphatase: 138983246.
  myo-Inositol 4-phosphate => myo-Inositol. myo-Inositol 4-phosphate + H2O <=> myo-Inositol + Orthophosphate (R01186, EC 3.1.3.25). Catalysed by myo-inositol-1(or 4)-monophosphatase: 138965025.
  1D-myo-Inositol 1,3,4-trisphosphate => 1D-myo-Inositol 1,3,4,5-tetrakisphosphate. ATP + 1D-myo-Inositol 1,3,4-trisphosphate <=> ADP + 1D-myo-Inositol 1,3,4,5-tetrakisphosphate (R03428, EC 2.7.1.159). Catalysed by inositol-1,3,4-trisphosphate 5/6-kinase / inositol-tetrakisphosphate 1-kinase: 138951655.
  Phytic acid => 1-Diphosinositol pentakisphosphate. ATP + Phytic acid <=> ADP + 1-Diphosinositol pentakisphosphate (R05799, EC 2.7.4.24). Catalysed by inositol-hexakisphosphate/diphosphoinositol-pentakisphosphate 1-kinase: 138976479.
  5-PP-InsP5 => 1D-myo-Inositol 1,5-bis(diphosphate) 2,3,4,6-tetrakisphosphate. ATP + 5-PP-InsP5 <=> ADP + 1D-myo-Inositol 1,5-bis(diphosphate) 2,3,4,6-tetrakisphosphate (R08964, EC 2.7.4.24). Catalysed by inositol-hexakisphosphate/diphosphoinositol-pentakisphosphate 1-kinase: 138976479.
  1D-myo-Inositol 3,4,5,6-tetrakisphosphate <=> 1D-myo-Inositol 1,3,4,5,6-pentakisphosphate. ATP + 1D-myo-Inositol 3,4,5,6-tetrakisphosphate <=> ADP + 1D-myo-Inositol 1,3,4,5,6-pentakisphosphate (R03479, EC 2.7.1.134). Catalysed by inositol-1,3,4-trisphosphate 5/6-kinase / inositol-tetrakisphosphate 1-kinase: 138951655.
  D-Glucose 6-phosphate <=> 1D-myo-Inositol 3-phosphate (R07324, EC 5.5.1.4). Catalysed by myo-inositol-1-phosphate synthase: 138971239.

Modules complete in this genome:
  Inositol phosphate metabolism, Ins(1,3,4,5)P4 => Ins(1,3,4)P3 => myo-inositol (M00131)
